Pectin degradation in Streptomyces olivochromogenes

Class: Glycan metabolism. Proteins placed by automatic annotation (unreviewed entries).

Sub-pathway: 2-dehydro-3-deoxy-D-gluconate from pectin
Step 1 of 5: pectinesterase (EC 3.1.1.11). Genes: SO3561_01961 (A0A250V8E6), SO3561_01960 (A0A250V8M1)
  [(1->4)-alpha-D-galacturonosyl methyl ester](n) + n H2O = [(1->4)-alpha-D-galacturonosyl](n) + n methanol + n H(+) [RHEA:22380]
